Organism: Vibrio cholerae O1 biovar El Tor N16961, genome GCF_000006745.1 (Gammaproteobacteria); 8 of 11 orthologous groups of one pathway present.

- ThiC, 4-amino-2-methyl-5-hydroxymethylpyrimidine (HMP) synthase ThiC (COG0422; EC 4.1.99.17): VC_RS00305 (WP_000071109.1, 645 aa)
  5-amino-1-(5-phospho-beta-D-ribosyl)imidazole + S-adenosyl-L-methionine = 4-amino-2-methyl-5-(phosphooxymethyl)pyrimidine + CO + 5'-deoxyadenosine + formate + L-methionine + 3 H(+)
- ThiD, Hydroxymethylpyrimidine/phosphomethylpyrimidine kinase (COG0351; EC 2.7.1.49;EC 2.7.4.7): VC_RS06315 (WP_000022744.1, 282 aa)
  4-amino-5-hydroxymethyl-2-methylpyrimidine + ATP = 4-amino-2-methyl-5-(phosphooxymethyl)pyrimidine + ADP + H(+); 4-amino-2-methyl-5-(phosphooxymethyl)pyrimidine + ATP = 4-amino-2-methyl-5-(diphosphooxymethyl)pyrimidine + ADP
- ThiS, Sulfur carrier protein ThiS (COG2104): VC_RS00320 (WP_000158355.1, 66 aa)
- ThiE, Thiamine monophosphate synthase (COG0352; EC 2.5.1.3): VC_RS00310 (WP_000251961.1, 440 aa)
  (1) 2-[(2R,5Z)-2-carboxy-4-methylthiazol-5(2H)-ylidene]ethyl phosphate + 4-amino-2-methyl-5-(diphosphooxymethyl)pyrimidine + 2 H(+) = thiamine phosphate + CO2 + diphosphate. (2) 2-(2-carboxy-4-methylthiazol-5-yl)ethyl phosphate + 4-amino-2-methyl-5-(diphosphooxymethyl)pyrimidine + 2 H(+) = thiamine phosphate + CO2 + diphosphate. (3) 4-methyl-5-(2-phosphooxyethyl)-thiazole + 4-amino-2-methyl-5-(diphosphooxymethyl)pyrimidine + H(+) = thiamine phosphate + diphosphate
- ThiI, Adenylyl- and sulfurtransferase ThiI (COG0301; EC 2.8.1.4): VC_RS04430 (WP_000668918.1, 483 aa)
  [ThiI sulfur-carrier protein]-S-sulfanyl-L-cysteine + a uridine in tRNA + 2 reduced [2Fe-2S]-[ferredoxin] + ATP + H(+) = [ThiI sulfur-carrier protein]-L-cysteine + a 4-thiouridine in tRNA + 2 oxidized [2Fe-2S]-[ferredoxin] + AMP + diphosphate
- ThiG, Thiazole synthase ThiGH, ThiG subunit (COG2022; EC 2.8.1.10): VC_RS00325 (WP_000912209.1, 256 aa)
  [ThiS sulfur-carrier protein]-C-terminal-Gly-aminoethanethioate + 2-iminoacetate + 1-deoxy-D-xylulose 5-phosphate = [ThiS sulfur-carrier protein]-C-terminal Gly-Gly + 2-[(2R,5Z)-2-carboxy-4-methylthiazol-5(2H)-ylidene]ethyl phosphate + 2 H2O + H(+)
- ThiH, 2-iminoacetate synthase ThiH (COG1060; EC 4.1.99.19): VC_RS00330 (WP_000008477.1, 370 aa)
  L-tyrosine + S-adenosyl-L-methionine + NADPH = 2-iminoacetate + 4-methylphenol + 5'-deoxyadenosine + L-methionine + NADP(+)
- ThiL, Thiamine monophosphate kinase (COG0611; EC 2.7.4.16): VC_RS10945 (WP_001918806.1, 324 aa)
  thiamine phosphate + ATP = thiamine diphosphate + ADP
Not found in this genome: ThiM (COG2145), ThiN (COG1564), ThiR (COG1992)

Pathway or system: Thiamine biosynthesis.
